# Propanoate metabolism - Mycolicibacterium crocinum
KEGG pathway mcro00640
Organism: Mycolicibacterium crocinum (Prokaryotes > Bacteria > Actinomycetota > Mycolicibacterium)
Derived from the reference map by orthology, which does not show that the pathway is active here.
Class: Metabolism > Carbohydrate metabolism

[Propanoyl-CoA metabolism, propanoyl-CoA => succinyl-CoA (module M00741, complete in this genome)]
1) Propanoyl-CoA => (S)-Methylmalonyl-CoA. ATP + Propanoyl-CoA + HCO3- <=> ADP + Orthophosphate + (S)-Methylmalonyl-CoA (R01859, EC 6.4.1.3). Catalysed by acetyl-CoA/propionyl-CoA/long-chain acyl-CoA carboxylase, biotin carboxylase, biotin carboxyl carrier protein: MI149_08220; acetyl-CoA/propionyl-CoA carboxylase carboxyl transferase subunit: MI149_19460; propionyl-CoA/long-chain acyl-CoA carboxylase carboxyl transferase subunit: MI149_08250; acyl-CoA carboxylase epsilon subunit: MI149_08245.
2) (S)-Methylmalonyl-CoA <=> (R)-Methylmalonyl-CoA. (R)-Methylmalonyl-CoA <=> (S)-Methylmalonyl-CoA (R02765, EC 5.1.99.1). Catalysed by methylmalonyl-CoA/ethylmalonyl-CoA epimerase: mce (MI149_22230).
3) (R)-Methylmalonyl-CoA <=> Succinyl-CoA (R00833, EC 5.4.99.2). Catalysed by methylmalonyl-CoA mutase: mutA (MI149_14280), scpA (MI149_14285); methylmalonyl-CoA mutase, N-terminal domain: MI149_21995; methylmalonyl-CoA mutase, C-terminal domain: MI149_21990.

[Further reactions]
- Propanoyl-CoA <=> Propenoyl-CoA. Propanoyl-CoA + Oxygen <=> Propenoyl-CoA + Hydrogen peroxide (R12356, EC 1.3.3.6). Catalysed by acyl-CoA oxidase: MI149_19935.
- Propenoyl-CoA <=> 3-Hydroxypropionyl-CoA. 3-Hydroxypropionyl-CoA <=> Propenoyl-CoA + H2O (R03045, EC 4.2.1.17). Catalysed by enoyl-CoA hydratase: MI149_06505, MI149_21150, MI149_14185, MI149_09540; 3-hydroxyacyl-CoA dehydrogenase / enoyl-CoA hydratase / 3-hydroxybutyryl-CoA epimerase: MI149_24885.
- 3-Oxopropanoate => Acetyl-CoA. 3-Oxopropanoate + CoA + NAD+ <=> Acetyl-CoA + CO2 + NADH + H+ (R00705, EC 1.2.1.18, 1.2.1.27). Catalysed by malonate-semialdehyde dehydrogenase (acetylating) / methylmalonate-semialdehyde dehydrogenase: MI149_16175, MI149_06115.
- 3-Oxopropanoate => Acetyl-CoA. 3-Oxopropanoate + CoA + NADP+ <=> Acetyl-CoA + CO2 + NADPH + H+ (R00706, EC 1.2.1.18). Catalysed by malonate-semialdehyde dehydrogenase (acetylating) / methylmalonate-semialdehyde dehydrogenase: MI149_16175, MI149_06115.
- Propanoyl-CoA <=> Propionyladenylate. Propionyladenylate + CoA <=> AMP + Propanoyl-CoA (R00926, EC 6.2.1.1, 6.2.1.17). Catalysed by acetyl-CoA synthetase: acs (MI149_26860), acsA (MI149_12830); propionyl-CoA synthetase: MI149_24310.
- Propionyladenylate <=> Propanoate. ATP + Propanoate <=> Diphosphate + Propionyladenylate (R01354, EC 6.2.1.1, 6.2.1.17). Catalysed by acetyl-CoA synthetase: acs, acsA; propionyl-CoA synthetase: MI149_24310.
- Propanoyl phosphate <=> Propanoyl-CoA. Propanoyl-CoA + Orthophosphate <=> Propanoyl phosphate + CoA (R00921, EC 2.3.1.8). Catalysed by phosphate acetyltransferase: pta (MI149_03500).
- Thiamin diphosphate + 2-Oxobutanoate => 2-(alpha-Hydroxypropyl)thiamine diphosphate. 2-Oxobutanoate + Thiamin diphosphate <=> 2-(alpha-Hydroxypropyl)thiamine diphosphate + CO2 (R10996, EC 1.2.4.4). Catalysed by 2-oxoisovalerate dehydrogenase E1 component subunit alpha: pdhA (MI149_21180); 2-oxoisovalerate dehydrogenase E1 component subunit beta: MI149_21175.
- 2-(alpha-Hydroxypropyl)thiamine diphosphate + Enzyme N6-(lipoyl)lysine <=> Enzyme N6-(S-propyldihydrolipoyl)lysine + Thiamin diphosphate (R10997, EC 1.2.4.4). Catalysed by 2-oxoisovalerate dehydrogenase E1 component subunit alpha: pdhA; 2-oxoisovalerate dehydrogenase E1 component subunit beta: MI149_21175.
- Enzyme N6-(S-propyldihydrolipoyl)lysine => Enzyme N6-(dihydrolipoyl)lysine + Propanoyl-CoA. Propanoyl-CoA + Enzyme N6-(dihydrolipoyl)lysine <=> CoA + Enzyme N6-(S-propyldihydrolipoyl)lysine (R10998, EC 2.3.1.168). Catalysed by 2-oxoisovalerate dehydrogenase E2 component (dihydrolipoyl transacylase): MI149_21170.
- Enzyme N6-(dihydrolipoyl)lysine => Enzyme N6-(lipoyl)lysine. Enzyme N6-(dihydrolipoyl)lysine + NAD+ <=> Enzyme N6-(lipoyl)lysine + NADH + H+ (R07618, EC 1.8.1.4). Catalysed by dihydrolipoyl dehydrogenase: lpdA (MI149_04040).
- Propanoate <=> Propanoyl phosphate. ATP + Propanoate <=> ADP + Propanoyl phosphate (R01353, EC 2.7.2.1). Catalysed by acetate kinase: MI149_03545.
- Propenoyl-CoA => Propanoyl-CoA. Propanoyl-CoA + NADP+ <=> Propenoyl-CoA + NADPH + H+ (R00919, EC 1.3.1.-). Catalysed by acrylyl-CoA reductase (NADPH): MI149_10590.
- beta-Alanine <=> 3-Oxopropanoate. beta-Alanine + 2-Oxoglutarate <=> 3-Oxopropanoate + L-Glutamate (R00908, EC 2.6.1.19). Catalysed by 4-aminobutyrate aminotransferase / (S)-3-amino-2-methylpropionate transaminase / 5-aminovalerate transaminase: gabT (MI149_13260).
- Acetyl-CoA => Malonyl-CoA. ATP + Acetyl-CoA + HCO3- <=> ADP + Orthophosphate + Malonyl-CoA (R00742, EC 6.4.1.2). Catalysed by acetyl-CoA carboxylase biotin carboxyl carrier protein: MI149_08670; acetyl-CoA/propionyl-CoA/long-chain acyl-CoA carboxylase, biotin carboxylase, biotin carboxyl carrier protein: MI149_08220; acetyl-CoA/propionyl-CoA carboxylase carboxyl transferase subunit: MI149_19460.
- (S)-Methylmalonate semialdehyde => Propanoyl-CoA. (S)-Methylmalonate semialdehyde + CoA + NAD+ <=> Propanoyl-CoA + CO2 + NADH + H+ (R00935, EC 1.2.1.27). Catalysed by malonate-semialdehyde dehydrogenase (acetylating) / methylmalonate-semialdehyde dehydrogenase: MI149_16175, MI149_06115.
- Succinate <=> Succinyl-CoA. ATP + Succinate + CoA <=> ADP + Orthophosphate + Succinyl-CoA (R00405, EC 6.2.1.5). Catalysed by succinyl-CoA synthetase alpha subunit: sucD (MI149_24125); succinyl-CoA synthetase beta subunit: sucC (MI149_24130).
- 2-Hydroxybutanoic acid <=> 2-Oxobutanoate. 2-Hydroxybutanoic acid + NAD+ <=> 2-Oxobutanoate + NADH + H+ (R01000, EC 1.1.1.27). Catalysed by L-lactate dehydrogenase: MI149_01690.

[Compounds on the reference map, across all species]
Acetyl-CoA; Succinate; Thiamin diphosphate; Malonyl-CoA; Succinyl-CoA; beta-Alanine; Propanoyl-CoA; 2-Oxobutanoate; Glycerone phosphate; Propanoate; (S)-Lactate; 3-Oxopropanoate; (S)-Lactaldehyde; Propanal; Acrylic acid; Methylglyoxal; Propane-1,2-diol; (S)-Methylmalonyl-CoA; Propynoate; Lactoyl-CoA; Propenoyl-CoA; 3-Hydroxypropanoate; (R)-Methylmalonyl-CoA; Methylmalonate; 2-Methylcitrate; beta-Alanyl-CoA; Propanoyl phosphate; (Z)-But-2-ene-1,2,3-tricarboxylate; (2S,3R)-3-Hydroxybutane-1,2,3-tricarboxylate; Hydroxyacetone; 3-Hydroxypropionyl-CoA; Propane-1-ol; Propionyladenylate; 2-Hydroxybutanoic acid; 3-Oxopropionyl-CoA; (S)-Methylmalonate semialdehyde; Enzyme N6-(lipoyl)lysine; Enzyme N6-(dihydrolipoyl)lysine; 2-(alpha-Hydroxypropyl)thiamine diphosphate; Enzyme N6-(S-propyldihydrolipoyl)lysine; 2-Methyl-trans-aconitate

[Modules complete in this genome]
- Propanoyl-CoA metabolism, propanoyl-CoA => succinyl-CoA (M00741)

[Related pathways]
- Glycolysis / Gluconeogenesis; Citrate cycle (TCA cycle); Glycine, serine and threonine metabolism; Cysteine and methionine metabolism; Valine, leucine and isoleucine degradation; beta-Alanine metabolism; Pyruvate metabolism; C5-Branched dibasic acid metabolism; Pantothenate and CoA biosynthesis
